Tyrosine metabolism - Rosistilla oblonga
KEGG pathway rol00350
Organism: Rosistilla oblonga (Prokaryotes > Bacteria > Planctomycetota > Rosistilla)
Derived from the reference map by orthology, which does not show that the pathway is active here.
Class: Metabolism > Amino acid metabolism

[Reactions]
- L-Tyrosine <=> 3-(4-Hydroxyphenyl)pyruvate. L-Tyrosine + 2-Oxoglutarate <=> 3-(4-Hydroxyphenyl)pyruvate + L-Glutamate (R00734, EC 2.6.1.1, 2.6.1.9). Catalysed by aspartate aminotransferase: aspC (CA51_49190); histidinol-phosphate aminotransferase: hisC (CA51_03940).
- 2,4-Dihydroxyhept-2-enedioate => Succinate semialdehyde. Succinate semialdehyde + Pyruvate <=> 2,4-Dihydroxyhept-2-enedioate (R01647, EC 4.1.2.52). Catalysed by 4-hydroxy-2-oxoheptanedioate aldolase: rhmA_1 (CA51_14290), rhmA_2 (CA51_23100).
- Succinate semialdehyde => Succinate. Succinate semialdehyde + NAD+ + H2O <=> Succinate + NADH + H+ (R00713, EC 1.2.1.16). Catalysed by succinate-semialdehyde dehydrogenase / glutarate-semialdehyde dehydrogenase: gabD1 (CA51_00790).
- Succinate semialdehyde => Succinate. Succinate semialdehyde + NADP+ + H2O <=> Succinate + NADPH + H+ (R00714, EC 1.2.1.16, 1.2.1.79). Catalysed by succinate-semialdehyde dehydrogenase / glutarate-semialdehyde dehydrogenase: gabD1.
- 3,4-Dihydroxyphenylethyleneglycol <=> 3,4-Dihydroxymandelaldehyde. 3,4-Dihydroxyphenylethyleneglycol + NAD+ <=> 3,4-Dihydroxymandelaldehyde + NADH + H+ (R04880, EC 1.1.1.1). Catalysed by alcohol dehydrogenase: CA51_26390.
